Organism: Cucumis sativus L.
Source: MapMan bin assignment (PLAZA 5.0)

Handover factor (1):
CsaV3_3G005280

Stromal sorting factor (1):
CsaV3_1G029020

SRP43-SRP54 transit complex (2):
CsaV3_6G040720, CsaV3_7G001450

Receptor (1):
CsaV3_3G009150

Insertase (2):
CsaV3_1G034030, CsaV3_2G025100

MapMan bin: Protein translocation > chloroplast > thylakoid membrane SRP insertion system
Identifier: 23.1.7
Parent bin: Protein translocation > chloroplast
Child terms with annotated genes: Protein translocation > chloroplast > thylakoid membrane SRP insertion system > TIC-to-SRP handover factor (LTD) (1); Protein translocation > chloroplast > thylakoid membrane SRP insertion system > stromal sorting factor (STIC2) (1); Protein translocation > chloroplast > thylakoid membrane SRP insertion system > SRP43-SRP54 transit complex (2); Protein translocation > chloroplast > thylakoid membrane SRP insertion system > SRP receptor protein (cpFtsY) (1); Protein translocation > chloroplast > thylakoid membrane SRP insertion system > membrane insertase (ALB3/ALB4) (2)
